Fatty acids biosynthesis in Picosynechococcus sp. PCC 7002

Genome GCF_000019485.1 (Cyanobacteriota); 12 of 15 orthologous groups present.

- AccA, Acetyl-CoA carboxylase alpha subunit (COG0825; EC 6.4.1.2): SYNPCC7002_RS12115 (WP_012308039.1, 325 aa)
- AccB, Biotin carboxyl carrier protein (COG0511): SYNPCC7002_RS00265 (WP_012305693.1, 165 aa)
- AccC, Biotin carboxylase (COG0439; EC 6.3.4.14): SYNPCC7002_RS12735 (WP_012308163.1, 514 aa)
- AccD, Acetyl-CoA carboxylase beta subunit (COG0777; EC 6.4.1.2): SYNPCC7002_RS00295 (WP_012305699.1, 319 aa)
- FabD, Malonyl CoA-acyl carrier protein transacylase (COG0331; EC 2.3.1.39): SYNPCC7002_RS12690 (WP_012308154.1, 292 aa)
- FabH, 3-oxoacyl-[acyl-carrier-protein] synthase III (COG0332; EC 2.3.1.41;EC 2.3.1.180): SYNPCC7002_RS02610 (WP_012306156.1, 334 aa)
- FabG, 3-oxoacyl-[acyl-carrier-protein] reductase (COG1028; EC 1.1.1.100): SYNPCC7002_RS01520 (WP_012305942.1, 245 aa), SYNPCC7002_RS01865 (WP_012306011.1, 245 aa), SYNPCC7002_RS05850 (WP_012306795.1, 2720 aa), SYNPCC7002_RS11730 (WP_012307963.1, 254 aa), SYNPCC7002_RS12495 (WP_012308115.1, 408 aa), SYNPCC7002_RS12840 (WP_012308185.1, 657 aa)
- FabA, 3-hydroxymyristoyl/3-hydroxydecanoyl-[acyl carrier protein] dehydratase (COG0764; EC 4.2.1.59): SYNPCC7002_RS00355 (WP_012305711.1, 155 aa)
- FabI, Enoyl-[acyl-carrier-protein] reductase (COG0623; EC 1.3.1.9): SYNPCC7002_RS08395 (WP_012307288.1, 258 aa)
- FabB, 3-oxoacyl-[acyl-carrier-protein] synthase (COG0304; EC 2.3.1.41): SYNPCC7002_RS05000 (WP_041443806.1, 377 aa), SYNPCC7002_RS05100 (WP_012306650.1, 418 aa)
- CaiA, Acyl-CoA dehydrogenase (COG1960; EC 1.3.99.-): SYNPCC7002_RS16470 (WP_012307836.1, 366 aa)
- AcpP, Acyl carrier protein (COG0236): SYNPCC7002_RS05105 (WP_012306651.1, 81 aa), SYNPCC7002_RS05850 (WP_012306795.1, 2720 aa), SYNPCC7002_RS09885 (WP_041443562.1, 1092 aa)
Not found in this genome: PaaJ (COG0183), FadB (COG1250), CaiD (COG1024)
